Betaine biosynthesis via choline pathway in Modestobacter caceresii

Class: Amine and polyamine biosynthesis. Proteins placed by automatic annotation (unreviewed entries).

Sub-pathway: betaine aldehyde from choline (cytochrome c reductase route)
Step 1 of 1: choline dehydrogenase (EC 1.1.99.1). Genes: IN07_18485 (A0A098Y473)
  choline + A = betaine aldehyde + AH2 [RHEA:17433]
